ELFN2: predicted functional interactions
Reactome functional interaction network. Organism: Homo sapiens.

ELFN2 has a predicted functional interaction (classifier score) with ELFN1 (0.96).